# Flagellar assembly - Caminicella sporogenes
KEGG pathway cspo02040
Organism: Caminicella sporogenes (Prokaryotes > Bacteria > Clostridia > Caminicella)
The steps and any description are KEGG's general ones. This genome's genes are matched to them by orthology.
Class: Cellular Processes > Cell motility

Genes
- fliE (QNI18_10245): flagellar hook-basal body complex protein FliE [K02408]
- fliF (QNI18_10250): flagellar basal-body MS-ring/collar protein FliF [K02409]
- fliG (QNI18_10255): flagellar motor switch protein FliG [K02410]
- QNI18_10260: FliH/SctL family protein [K02411]
- fliI (QNI18_10265): flagellar protein export ATPase FliI [K02412; EC 7.4.2.8]
- fliJ (QNI18_10270): flagellar export protein FliJ [K02413]
- QNI18_10315: flagellar basal body-associated FliL family protein [K02415]
- fliM (QNI18_10325): flagellar motor switch protein FliM [K02416]
- fliY (QNI18_10330): flagellar motor switch phosphatase FliY [K02417]
- QNI18_10340: hypothetical protein [K02418]
- fliP (QNI18_10345): flagellar type III secretion system pore protein FliP [K02419]
- fliQ (QNI18_10350): flagellar biosynthesis protein FliQ [K02420]
- fliR (QNI18_10355): flagellar biosynthetic protein FliR [K02421]
- flhA (QNI18_10365): flagellar biosynthesis protein FlhA [K02400]
- flhB (QNI18_10360): flagellar biosynthesis protein FlhB [K02401]
- flgB (QNI18_10235): flagellar basal body rod protein FlgB [K02387]
- flgC (QNI18_10240): flagellar basal body rod protein FlgC [K02388]
- QNI18_10285: flagellar hook capping FlgD N-terminal domain-containing protein [K02389]
- QNI18_10295: flagellar hook protein FlgE [K02390]
- QNI18_05790: flagellar hook-basal body complex protein [K02391]
- flgG (QNI18_05795): flagellar basal-body rod protein FlgG [K02392]
- flgK (QNI18_06050): flagellar hook-associated protein FlgK [K02396]
- flgL (QNI18_06055): flagellar hook-associated protein FlgL [K02397]
- QNI18_06095: flagellin [K02406]
- fliD (QNI18_06160): flagellar filament capping protein FliD [K02407]
- fliS (QNI18_06165): flagellar export chaperone FliS [K02422]
- QNI18_10305: MotA/TolQ/ExbB proton channel family protein [K02556]
- QNI18_10310: OmpA family protein [K02557]
- flgM (QNI18_06040): flagellar biosynthesis anti-sigma factor FlgM [K02398]
- rpoD (QNI18_11045): RNA polymerase sigma factor RpoD [K03086]
- rpoN (QNI18_11805): RNA polymerase factor sigma-54 [K03092]
- QNI18_10410: FliA/WhiG family RNA polymerase sigma factor [K02405]

Related pathways
- Bacterial chemotaxis; Bacterial secretion system
